# Cytoskeleton organisation > microtubular network > microtubule Tubulin heterodimer formation

Organism: Tripterygium wilfordii
Source: MapMan bin assignment (PLAZA 5.0)

Cytoskeleton organisation > microtubular network > microtubule Tubulin heterodimer formation > gamma-Tubulin Ring Complex (gamma-TuRC) (10):
TWI36G0321, TWI36G1022, TWI38G0285, TWI53G1098, TWI59G0706, TWI60G0836, TWI60G1292, TWI63G0278, TWI77G0968, TWI81G0677

Cytoskeleton organisation > microtubular network > microtubule Tubulin heterodimer formation > Augmin gamma-Tubulin Ring Complex recruiting complex (18):
TWI74G0338, TWI39G0347, TWI36G0744, TWI53G1501, TWI12G0555, TWI34G0665, TWI63G0168, TWI32G0950, TWI63G1332, TWI77G0241, TWI32G0728, TWI18G1088, TWI34G0421, TWI32G1311, TWI53G0657, TWI36G1393, TWI34G1657, TWI18G0293

Cytoskeleton organisation > microtubular network > microtubule Tubulin heterodimer formation > CCT-interacting tubulin folding cofactor (PLP3) (1):
- TWI73G0506

Identifier: 20.1.2
Parent bin: Cytoskeleton organisation > microtubular network
Child terms with annotated genes: Cytoskeleton organisation > microtubular network > microtubule Tubulin heterodimer formation > gamma-Tubulin Ring Complex (gamma-TuRC) (10); Cytoskeleton organisation > microtubular network > microtubule Tubulin heterodimer formation > Augmin gamma-Tubulin Ring Complex recruiting complex (18); Cytoskeleton organisation > microtubular network > microtubule Tubulin heterodimer formation > CCT-interacting tubulin folding cofactor (PLP3) (1)
